Reactions with no subsystem in Pseudoalteromonas sp. (strain SM9913) (part 6 of 6)
Subsystem of Path2Models BMID000000141765, a genome-scale metabolic model of Pseudoalteromonas sp. (strain SM9913). It holds 809 reactions and 514 genes.

- a DNA containing 6-O-methylguanine + peptidyl-cysteine <=> DNA (without 6-O-methylguanine) + a protein-S-methyl-L-cysteine in the intracellular. MNXR61487_i (EC 2.1.1.63), encoded by MetaCyc_GH93_3542_MONOMER.
- isocitrate(3-) <=> citrate in the intracellular. citrate hydroxymutase (EC 4.2.1.3), encoded by PSM_A0172 or PSM_A0202 or PSM_A1293 or PSM_A1319.
- 2 H(+) + N(2)-citryl-N(6)-acetyl-N(6)-hydroxylysine + 2 ADP + 2 phosphate <=> citrate + H2O + N(6)-acetyl-N(6)-hydroxy-L-lysine zwitterion + 2 ATP in the intracellular. MNXR62766_i (EC 6.3.2.38), no gene assigned.
- H2O + N(6)-acetyl-N(6)-hydroxy-L-lysine zwitterion + 2 ATP + N(2)-citryl-N(6)-acetyl-N(6)-hydroxylysine <=> 2 H(+) + aerobactin + 2 ADP + 2 phosphate in the intracellular. MNXR62767_i (EC 6.3.2.39), encoded by MetaCyc_GH93_3204_MONOMER.
- (2S)-2-isopropylmalate(2-) <=> (2R,3S)-3-isopropylmalate(2-) in the intracellular. 3-isopropylmalate dehydratase (EC 4.2.1.33), encoded by PSM_A2984 or PSM_A2983 or MetaCyc_GH93_3028_MONOMER.
- H2O + an N-acetyl-D-galactosalaminyl-[glycoprotein] <=> Polysaccharide + N-acetyl-beta-D-galactosamine in the intracellular. MNXR62415_i (EC 3.2.1.52), encoded by MetaCyc_GH93_3246_MONOMER or MetaCyc_GH93_3310_MONOMER.
- an N-acetyl-β-D-hexosaminide + H2O <=> an N-acetyl-β-D-hexosamine + A in the intracellular. MNXR61712_i (EC 3.2.1.52), encoded by MetaCyc_GH93_3246_MONOMER or MetaCyc_GH93_3310_MONOMER.
- peptidylproline (ω = 180) <=> peptidylproline (ω = 0) in the intracellular. MNXR49336_i (EC 5.2.1.8), encoded by MetaCyc_GH93_3558_MONOMER or MetaCyc_GH93_3592_MONOMER or MetaCyc_GH93_530_MONOMER or MetaCyc_GH93_856_MONOMER or MetaCyc_GH93_1008_MONOMER or MetaCyc_GH93_1475_MONOMER or MetaCyc_GH93_2146_MONOMER or MetaCyc_GH93_2159_MONOMER or MetaCyc_GH93_2377_MONOMER or MetaCyc_GH93_2703_MONOMER or MetaCyc_GH93_2835_MONOMER or MetaCyc_GH93_3038_MONOMER or MetaCyc_GH93_2021_MONOMER or MetaCyc_GH93_2053_MONOMER.
- a tRNA pseudouridine13 <=> a tRNA uridine13 in the intracellular. MNXR9192_i (EC 5.4.99.27), encoded by MetaCyc_GH93_2043_MONOMER.
- a tRNA pseudouridine32 <=> a tRNA uridine32 in the intracellular. MNXR9193_i (EC 5.4.99.28), encoded by MetaCyc_GH93_1680_MONOMER or MetaCyc_GH93_2043_MONOMER.
- a tRNA pseudouridine65 <=> a tRNA uridine65 in the intracellular. MNXR9191_i (EC 5.4.99.26), encoded by MetaCyc_GH93_2043_MONOMER.
- ATP + cob(I)yrinate a,c-diamide <=> adenosylcob(III)yrinate a,c-diamide + triphosphate(4-) in the intracellular. MNXR62102_i (EC 2.5.1.17), encoded by MetaCyc_GH93_2578_MONOMER.
- H2O + Asn-tRNA(Asn) <=> 2 H(+) + L-asparagine zwitterion + tRNA(Asn) in the intracellular. MNXR62606_i (EC 3.1.1.29), encoded by MetaCyc_GH93_2004_MONOMER.
- H2O + N-substituted aminoacyl-tRNA <=> an N-substituted amino acid + polynucleotide in the intracellular. MNXR61873_i (EC 3.1.1.29), encoded by MetaCyc_GH93_2004_MONOMER.
- polynucleotide <=> tRNA containing 5,6-dihydrouridine in the intracellular. MNXR63853_i, encoded by MetaCyc_GH93_395_MONOMER or MetaCyc_GH93_1848_MONOMER or MetaCyc_GH93_2777_MONOMER.
- H2O + polynucleotide <=> a 5'-phosphooligonucleotide + a 5'-phosphomononucleotide in the intracellular. MNXR61668_i (EC 3.1.30.1, 3.1.30.2), encoded by MetaCyc_GH93_3586_MONOMER.
- double-stranded DNA <=> a 5' phosphodinucleotide + a 5'-phosphooligonucleotide in the intracellular. MNXR61645_i (EC 3.1.21.1), encoded by MetaCyc_GH93_3018_MONOMER.
- Leu-tRNA(Leu) + protein polypeptide chain <=> L-leucyl-protein + polynucleotide in the intracellular. L-Leucyl-tRNA:protein leucyltransferase (EC 2.3.2.6), encoded by MetaCyc_GH93_1342_MONOMER.
- a 3'-terminal unsaturated sugar + a 5'-phosphopolynucleotide <=> a DNA containing abasic site in the intracellular. MNXR20028_i (EC 4.2.99.18), encoded by MetaCyc_GH93_1948_MONOMER or MetaCyc_GH93_1951_MONOMER.
- CMP + H2O <=> cytidine + phosphate in the intracellular. RXN-14026, no gene assigned.
- H(+) + CoA + 3-hydroxy-2-isobutyrate <=> 3-hydroxy-2-methylpropanoyl-CoA(4-) + H2O in the intracellular. 3-Hydroxy-2-methylpropanoyl-CoA hydrolase (EC 3.1.2.4), encoded by MetaCyc_GH93_1526_MONOMER.
- H2O + methylacrylyl-CoA <=> 3-hydroxy-2-methylpropanoyl-CoA(4-) in the intracellular. MNXR62029_i (EC 4.2.1.17), encoded by MetaCyc_GH93_542_MONOMER or MetaCyc_GH93_1518_MONOMER or MetaCyc_GH93_1525_MONOMER or MetaCyc_GH93_1526_MONOMER or MetaCyc_GH93_2381_MONOMER.
- H(+) + ADP + lipid A-core <=> ADP-L-glycero-beta-D-manno-heptose + galactosyl-(glucosyl)3-(heptosyl)3-Kdo2-lipid A-bisphosphate in the intracellular. MNXR37961_i (EC 2.4.-.-), no gene assigned.
- H(+) + UDP + galactosyl-(glucosyl)3-(heptosyl)3-Kdo2-lipid A-bisphosphate <=> UDP-D-glucose(2-) + galactosyl-(glucosyl)2-(heptosyl)3-Kdo2-lipid A-bisphosphate in the intracellular. MNXR63881_i (EC 2.4.1.58), no gene assigned.
- H(+) + UDP + galactosyl-(glucosyl)2-(heptosyl)3-Kdo2-lipid A-bisphosphate <=> UDP-D-glucose(2-) + galactosyl-glucosyl-(heptosyl)3-Kdo2-lipid A-bisphosphate in the intracellular. MNXR63880_i (EC 2.4.1.73), no gene assigned.
- H(+) + UDP + galactosyl-glucosyl-(heptosyl)3-Kdo2-lipid A-bisphosphate <=> UDP-alpha-D-galactose + glucosyl-(heptosyl)3-Kdo2-lipid A-bisphosphate in the intracellular. MNXR63879_i (EC 2.4.1.44), no gene assigned.
- H(+) + ADP + glucosyl-(heptosyl)3-Kdo2-lipid A-bisphosphate <=> ATP + glucosyl-(heptosyl)3-Kdo2-lipid A-phosphate in the intracellular. MNXR37957_i (EC 2.7.1.-), no gene assigned.
- H(+) + ADP + glucosyl-(heptosyl)3-Kdo2-lipid A-phosphate <=> ADP-L-glycero-beta-D-manno-heptose + glucosyl-(heptosyl)2-Kdo2-lipid A-phosphate in the intracellular. MNXR37956_i (EC 2.4.-.-), encoded by MetaCyc_GH93_785_MONOMER.
- H(+) + ADP + glucosyl-(heptosyl)2-Kdo2-lipid A-phosphate <=> ATP + glucosyl-(heptosyl)2-Kdo2-lipid A in the intracellular. MNXR37955_i (EC 2.7.1.-), no gene assigned.
- H(+) + UDP + glucosyl-(heptosyl)2-Kdo2-lipid A <=> UDP-D-glucose(2-) + (heptosyl)2-Kdo2-lipid A in the intracellular. MNXR63878_i (EC 2.4.1.-), no gene assigned.
- H(+) + ADP + (heptosyl)2-Kdo2-lipid A <=> ADP-L-glycero-beta-D-manno-heptose + heptosyl-Kdo2-lipid A in the intracellular. MNXR37951_i (EC 2.-.-.-), encoded by MetaCyc_GH93_785_MONOMER.
- 2 H(+) + ADP-L-glycero-beta-D-manno-heptose + Kdo2-lipid A(6-) <=> ADP + heptosyl-Kdo2-lipid A in the intracellular. MNXR37953_i (EC 2.4.-.-), encoded by MetaCyc_GH93_785_MONOMER.
- H(+) + serine zwitterion + phosphate <=> H(+) + O-phosphonatooxyserine(2-) + H2O in the intracellular. MNXR56429_i (EC 3.1.3.3), encoded by MetaCyc_GH93_2431_MONOMER.
- (6R)-5,10-methenyltetrahydrofolate + ADP + phosphate <=> (6S)-5-formyltetrahydrofolate(2-) + ATP in the intracellular. MNXR2316_i (EC 6.3.3.2), encoded by MetaCyc_GH93_2425_MONOMER.
- a 23S rRNA pseudouridine2457 <=> a 23S rRNA uridine2457 in the intracellular. MNXR9197_i (EC 5.4.99.20), encoded by MetaCyc_GH93_1021_MONOMER or MetaCyc_GH93_1680_MONOMER.
- a cis-2-enoyl-CoA + H2O <=> a (3R)-3-hydroxyacyl-CoA in the intracellular. MNXR22956_i (EC 4.2.1.17), encoded by MetaCyc_GH93_542_MONOMER or MetaCyc_GH93_1518_MONOMER or MetaCyc_GH93_1525_MONOMER or MetaCyc_GH93_1526_MONOMER or MetaCyc_GH93_2381_MONOMER.
- a pseudouridine2605 in 23S rRNA <=> a 23S rRNA uridine2605 in the intracellular. MNXR9199_i (EC 5.4.99.22), encoded by MetaCyc_GH93_1021_MONOMER or MetaCyc_GH93_1680_MONOMER.
- a 23S rRNA pseudouridine955/2504/2580 <=> a 23S rRNA uridine955/2504/2580 in the intracellular. MNXR21745_i (EC 5.4.99.24), encoded by MetaCyc_GH93_1021_MONOMER or MetaCyc_GH93_1680_MONOMER.
- a 23S rRNA pseudouridine2604 <=> a uridine2604 in 23S rRNA in the intracellular. MNXR9198_i (EC 5.4.99.21), encoded by MetaCyc_GH93_1021_MONOMER or MetaCyc_GH93_1680_MONOMER.
- a 23S rRNA pseudouridine1911/1915/1917 <=> a 23S rRNA uridine1911/1915/1917 in the intracellular. MNXR21744_i (EC 5.4.99.23), encoded by MetaCyc_GH93_1021_MONOMER or MetaCyc_GH93_1680_MONOMER.
- H2O + 1D-myo-inositol (2) monophosphate <=> myo-inositol + phosphate in the intracellular. MNXR63326_i, no gene assigned.
- H2O + myo-inositol monophosphate <=> myo-inositol + phosphate in the intracellular. MNXR37344_i (EC 3.1.3.25), encoded by MetaCyc_GH93_2803_MONOMER.
- H2O + 1D-myo-inositol 6-phosphate(2-) <=> myo-inositol + phosphate in the intracellular. MNXR58022_i (EC 3.1.3.25), no gene assigned.
- myo-inositol + phosphate <=> 1D-myo-inositol (5)-monophosphate + H2O in the intracellular. MNXR62244_i (EC 3.1.3.25), no gene assigned.
- S-methyl-5-thio-D-ribulose 1-phosphate(2-) <=> 1-methylthio-xylulose 5-phosphate: C6H11O7PS in the intracellular. RXN-14006, no gene assigned.
- H(+) + dTDP + alpha-D-FucNAc4-(1->4)-beta-D-ManNAcA-(1->4)-D-GlcNAc-undecaprenyl diphosphate <=> beta-D-ManNAcA-(1->4)-alpha-D-GlcNAc-1-diphospho-ditrans,octacis-undecaprenol + dTDP-4-acetamido-4,6-dideoxy-D-galactose in the intracellular. MNXR61951_i (EC 2.4.1.-), no gene assigned.
- a phosphorylated isocitrate dehydrogenase + ADP <=> an isocitrate dehydrogenase + ATP in the intracellular. MNXR20632_i (EC 2.7.11.5), encoded by MetaCyc_GH93_1261_MONOMER or MetaCyc_GH93_1706_MONOMER.
- 3-methyladenine + a DNA containing a purinic site <=> a DNA with alkylated adenine + H2O in the intracellular. MNXR24216_i (EC 3.2.2.20), encoded by MetaCyc_GH93_2289_MONOMER.
- 3-trans,5-cis-tetradecadienoyl-CoA <=> 2-trans,5-cis-tetradecadienoyl-CoA in the intracellular. MNXR63919_i, no gene assigned.
- H2O + 2-trans,5-cis-tetradecadienoyl-CoA <=> 3-hydroxy-5-cis-tetradecenoyl-CoA in the intracellular. MNXR24269_i, no gene assigned.
- H(+) + N-acetyl-D-glucosamine 6-phosphate + ADP <=> N-acetyl-beta-D-glucosamine + ATP in the intracellular. MNXR20567_i (EC 2.7.1.59), encoded by MetaCyc_GH93_3311_MONOMER.
- N-acetyl-beta-D-glucosamine + 1,6-anhydro-N-acetyl-beta-muramate <=> N-acetyl-β-D-glucosamine(anhydrous)-N-acetylmuramate + H2O in the intracellular. MNXR63890_i (EC 3.2.1.52), encoded by MetaCyc_GH93_3246_MONOMER or MetaCyc_GH93_3310_MONOMER.
- GlcNAc-1,6-anhMurNAc-L-Ala-γ-D-Glu-DAP-D-Ala + H2O <=> N-acetyl-β-D-glucosamine(anhydrous)-N-acetylmuramate + L-alanyl-gamma-D-glutamyl-meso-diaminopimelate-D-alanine in the intracellular. MNXR24228_i (EC 3.5.1.28), encoded by MetaCyc_GH93_2742_MONOMER or MetaCyc_GH93_2859_MONOMER.
- cyclobutadipyrimidine <=> DNA-Adjacent-Pyrimidines in the intracellular. MNXR61929_i (EC 4.1.99.3), encoded by MetaCyc_GH93_958_MONOMER or MetaCyc_GH93_3343_MONOMER or MetaCyc_GH93_3706_MONOMER.
- a peptidoglycan polymer <=> a peptidoglycan polymer with GlcNAc end + a peptidoglycan polymer with 1,6-anhydromuropeptide end in the intracellular. MNXR24217_i (EC 3.2.1.-), encoded by MetaCyc_GH93_3765_MONOMER or MetaCyc_GH93_13_MONOMER or MetaCyc_GH93_1106_MONOMER.
- a 23S rRNA pseudouridine746 <=> a 23S rRNA uridine746 in the intracellular. MNXR9194_i (EC 5.4.99.29), encoded by MetaCyc_GH93_1021_MONOMER.
- an insertion sequence element IS30 <=> an insertion sequence IS30 with integrated transposon in the intracellular. MNXR24206_i (EC 2.7.7.-), encoded by MetaCyc_GH93_3198_MONOMER or MetaCyc_GH93_3303_MONOMER or MetaCyc_GH93_3472_MONOMER or MetaCyc_GH93_3645_MONOMER or MetaCyc_GH93_251_MONOMER or MetaCyc_GH93_390_MONOMER or MetaCyc_GH93_524_MONOMER or MetaCyc_GH93_558_MONOMER or MetaCyc_GH93_1267_MONOMER or MetaCyc_GH93_1322_MONOMER or MetaCyc_GH93_1954_MONOMER or MetaCyc_GH93_2547_MONOMER or MetaCyc_GH93_2639_MONOMER or MetaCyc_GH93_2977_MONOMER or MetaCyc_GH93_3046_MONOMER.
- H(+) + D-glycero-beta-D-manno-heptose 1,7-bisphosphate + ADP <=> D-glycero-D-manno-heptose 7-phosphate + ATP in the intracellular. MNXR58824_i (EC 2.7.1.167), encoded by MetaCyc_GH93_780_MONOMER.
- sedoheptulose 7-phosphate(2-) <=> D-glycero-D-manno-heptose 7-phosphate in the intracellular. D-glycero-beta-D-manno-heptose-7-phosphate aldose-ketose-isomerase (EC 5.3.1.28), encoded by MetaCyc_GH93_779_MONOMER.
- glycolaldehyde + 2-amino-6-(hydroxymethyl)-7,8-dihydropteridin-4-ol <=> 7,8-dihydromonapterin in the intracellular. MNXR62226_i (EC 4.1.2.25), encoded by MetaCyc_GH93_801_MONOMER.
- 4 H2O + 2 a peptidoglycan dimer (mycobacteria) <=> H(+) + a peptidoglycan with D,D cross-links (mycobacteria) + 4 D-alanine zwitterion + ω, mono-trans,octa-cis-decaprenyl diphosphate in the intracellular. MNXR21182_i, no gene assigned.
- H(+) + ω, mono-trans,octa-cis-decaprenyl diphosphate + a peptidoglycan dimer (mycobacteria) <=> 2 N-acetylglucosamine--N-acetylmuramyl-(pentapeptide) pyrophosphoryl-decaprenol in the intracellular. MNXR21372_i (EC 2.4.1.-), no gene assigned.
- 4 H2O + 2 a peptidoglycan dimer (mycobacteria) <=> H(+) + a peptidoglycan with L,D cross-links (mycobacteria) + 4 D-alanine zwitterion + ω, mono-trans,octa-cis-decaprenyl diphosphate in the intracellular. MNXR21181_i, no gene assigned.
- D-alanine zwitterion + UDP-N-acetylmuramoyl-L-alanyl-D-glutamyl-meso-2,6-diaminoheptanedioate-D-alanine(4-) <=> UDP-N-acetylmuramoyl-L-alanyl-D-glutamyl-6-carboxy-L-lysyl-D-alanyl-D-alanine + H2O in the intracellular. UDP-N-acetylmuramoyl-L-alanyl-D-glutamyl-6-carboxy-L-lysyl-D-alanyl-D-alanine carboxypeptidase (EC 3.4.17.8), encoded by MetaCyc_GH93_1376_MONOMER.
- D-alanine zwitterion + UDP-N-acetylmuramoyl-L-alanyl-γ-D-glutamyl-L-lysyl-D-alanine <=> UDP-N-acetylmuramoyl-L-alanyl-gamma-D-glutamyl-L-lysyl-D-alanyl-D-alanine(3-) + H2O in the intracellular. MNXR35070_i (EC 3.4.17.14), encoded by MetaCyc_GH93_1376_MONOMER.
- H(+) + UDP-N-acetylmuramoyl-L-alanyl-gamma-D-glutamyl-L-lysyl-D-alanyl-D-alanine(3-) + ADP + phosphate <=> ATP + D-alanyl-D-alanine + UDP-N-acetylmuramoyl-L-alanyl-D-gamma-glutamyl-L-lysine(3-) in the intracellular. MNXR26369_i (EC 6.3.2.10), encoded by MetaCyc_GH93_507_MONOMER.
- H(+) + a peptidoglycan with D,D cross-link (E. faecium) + 4 D-alanine zwitterion + Undecaprenyl diphosphate <=> 2 a peptidoglycan dimer (E. faeciums) + 3 H2O in the intracellular. MNXR62358_i (EC 3.4.16.4), encoded by MetaCyc_GH93_1376_MONOMER or MetaCyc_GH93_3634_MONOMER.
- a peptidoglycan dimer (meso-diaminopimelate containing) + 2 H2O <=> a peptidoglycan with D,D cross-links (meso-diaminopimelate containing) + 2 D-alanine zwitterion + Undecaprenyl diphosphate in the intracellular. MNXR62348_i (EC 3.4.16.4), encoded by MetaCyc_GH93_1376_MONOMER or MetaCyc_GH93_3634_MONOMER.
- H(+) + a peptidoglycan with D,D cross-link (S. aureus) + 4 D-alanine zwitterion + Undecaprenyl diphosphate <=> 2 a peptidoglycan dimer (S. aureus) + 3 H2O in the intracellular. MNXR62278_i (EC 3.4.16.4), encoded by MetaCyc_GH93_1376_MONOMER or MetaCyc_GH93_3634_MONOMER.
- D-alanine zwitterion + a N-acetylglucosamine--N-acetylmuramyl-(tetrapeptide) pyrophosphoryl-undecaprenol <=> a lipid II + H2O in the intracellular. MNXR19851_i (EC 3.4.16.4), encoded by MetaCyc_GH93_1376_MONOMER or MetaCyc_GH93_3634_MONOMER.
- undecaprenyldiphosphonato-N-acetyl-(N-acetylglucosaminyl)muramoyl-L-alanyl-gamma-D-glutamyl-L-lysyl-D-alanyl-D-alanine + peptidoglycan <=> peptidoglycan + Undecaprenyl diphosphate in the intracellular. MNXR61525_i (EC 2.4.1.129), encoded by MetaCyc_GH93_2030_MONOMER.
- H(+) + a peptidoglycan dimer (meso-diaminopimelate containing) + Undecaprenyl diphosphate <=> 2 N-acetylmuramoyl-L-alanyl-D-glutamyl-meso-2,6-diaminopimelyl-D-alanyl-D-alanine-diphosphoundecaprenyl-N-acetylglucosamine in the intracellular. MNXR63920_i (EC 2.4.1.129), encoded by MetaCyc_GH93_2030_MONOMER.
- ADP + single-stranded DNA + phosphate <=> a supercoiled duplex DNA + ATP in the intracellular. MNXR63871_i, encoded by MetaCyc_GH93_3285_MONOMER or MetaCyc_GH93_3317_MONOMER or MetaCyc_GH93_271_MONOMER or MetaCyc_GH93_2064_MONOMER or MetaCyc_GH93_2588_MONOMER or MetaCyc_GH93_2907_MONOMER.
- H2O + a nucleotide <=> ribonucleoside + phosphate in the intracellular. Nucleotide phosphohydrolase (EC 3.1.3.31), encoded by MetaCyc_GH93_518_MONOMER.
- an AP(apurinic or apyrimidinic) site created by glycosylic bond cleavage <=> a damaged DNA (purine or pyrimidine) in the intracellular. MNXR24139_i (EC 3.2.2.23), encoded by MetaCyc_GH93_479_MONOMER.
- H2O + phosphatidylglycerophosphate (1-octadecenoyl(9Z), 2-palmitoyl) <=> phosphate + 1-18:1-2-16:0-phosphatidylglycerol in the intracellular. MNXR62919_i (EC 3.1.3.27), no gene assigned.
- a mismatched DNA base pair <=> a properly matched DNA base pair in the intracellular. MNXR24145_i, encoded by MetaCyc_GH93_2858_MONOMER.
- (S)-4-hydroxymandelate <=> (R)-4-hydroxymandelate in the intracellular. (S)-4-Hydroxymandelate racemase (EC 5.1.2.2), encoded by MetaCyc_GH93_2840_MONOMER.
- (S)-4,5-dihydroxypentane-2,3-dione <=> (2S,4S)-2-methyl-2,4-dihydroxydihydrofuran-3-one in the intracellular. MNXR20792_i, no gene assigned.
- H2O + (2S,4S)-2-methyl-2,4-dihydroxydihydrofuran-3-one <=> (2S,4S)-2-methyl-2,3,3,4-tetrahydroxytetrahydrofuran in the intracellular. MNXR20794_i, no gene assigned.
- 2-Hydroxy-2,4-pentadienoate <=> (3Z)-2-oxopent-3-enoate in the intracellular. MNXR63002_i, no gene assigned.
- H(+) + 3-isopropenyl-6-oxoheptanoate <=> 7-hydroxy-4-isopropenyl-7-methyloxepan-2-one in the intracellular. MNXR24096_i (EC 1.14.13.105), no gene assigned.
- H2O + 3-trans,5-cis-tetradecadienoyl-CoA <=> H(+) + CoA + 3-trans,5-cis-tetradecadienoate in the intracellular. MNXR63918_i (EC 3.1.2.-), encoded by MetaCyc_GH93_161_MONOMER.
- (S)-4,5-dihydroxypentane-2,3-dione <=> (2R,4S)-2-methyl-2,4-dihydroxydihydrofuran-3-one in the intracellular. MNXR62124_i, no gene assigned.
- H2O + (2R,4S)-2-methyl-2,4-dihydroxydihydrofuran-3-one <=> (2R,4S)-2-methyltetrahydrofuran-2,3,3,4-tetrol in the intracellular. MNXR62125_i, no gene assigned.
- 2-acylglycerol <=> a monoacylglycerol in the intracellular. MNXR63184_i, no gene assigned.
- ATP + double-stranded DNA <=> a negatively supercoiled DNA + ADP + phosphate in the intracellular. MNXR61838_i (EC 5.99.1.3), encoded by MetaCyc_GH93_4_MONOMER.
- a negatively supercoiled DNA <=> a relaxed DNA in the intracellular. MNXR20040_i (EC 5.99.1.2), encoded by MetaCyc_GH93_31_MONOMER or MetaCyc_GH93_728_MONOMER or MetaCyc_GH93_1396_MONOMER or MetaCyc_GH93_2598_MONOMER or MetaCyc_GH93_2600_MONOMER.
- beta-lactam + H2O <=> a substituted β-amino acid in the intracellular. beta-Lactamhydrolase (EC 3.5.2.6), encoded by MetaCyc_GH93_2210_MONOMER or MetaCyc_GH93_2552_MONOMER or MetaCyc_GH93_2787_MONOMER.
- N(6)-acetyl-L-lysine zwitterion + a deacetylated histone <=> an acetylated histone in the intracellular. MNXR19964_i (EC 3.5.1.98), encoded by MetaCyc_GH93_884_MONOMER or MetaCyc_GH93_2067_MONOMER or MetaCyc_GH93_2786_MONOMER.
- single-stranded DNA <=> a short RNA Segment in the intracellular. MNXR63873_i (EC 2.7.7.-), encoded by MetaCyc_GH93_2774_MONOMER.
- cleaved repressor LexA <=> repressor LexA in the intracellular. MNXR19906_i (EC 3.4.21.88), encoded by MetaCyc_GH93_3015_MONOMER.
- H(+) + adenosylcobinamide + ADP + phosphate <=> 1-amino-propan-2-ol + ATP + adenosylcobyrate in the intracellular. MNXR61842_i (EC 6.3.1.10), encoded by MetaCyc_GH93_600_MONOMER.
- a (R)-3-hydroxycerotoyl-[acp] <=> a trans-hexacos-2-enoyl-[acp] + H2O in the intracellular. MNXR20822_i (EC 2.3.1.-), no gene assigned.
- cyclic- 3,4-O-oxalyl-L-threonate <=> cyclic-2,3-O-oxalyl-L-threonate in the intracellular. MNXR22400_i, no gene assigned.
- 2,3-diketogulonate <=> 2-carboxy-L-xylonolactone in the intracellular. MNXR22398_i, no gene assigned.
- H2O + 2-carboxy-L-xylonolactone <=> H(+) + 2-carboxy-L-threo-pentonate in the intracellular. MNXR22399_i, no gene assigned.
- a tRNA pseudouridine55 <=> a tRNA uridine55 in the intracellular. MNXR9190_i (EC 5.4.99.25), encoded by MetaCyc_GH93_2043_MONOMER or MetaCyc_GH93_2697_MONOMER.
- H(+) + guanosine 3',5'-bis(diphosphate) + AMP <=> ATP + GDP(2-) in the intracellular. MNXR55552_i (EC 2.7.6.5), encoded by MetaCyc_GH93_2359_MONOMER or MetaCyc_GH93_2899_MONOMER.
- H2O + dGDP + an oxidized NrdH glutaredoxin-like protein <=> GDP(2-) + a reduced NrdH glutaredoxin-like protein in the intracellular. MNXR63988_i (EC 1.17.4.-), no gene assigned.
- H2O + dADP + an oxidized NrdH glutaredoxin-like protein <=> ADP + a reduced NrdH glutaredoxin-like protein in the intracellular. MNXR63987_i (EC 1.17.4.-), no gene assigned.
- CDP + an oxidized NrdH glutaredoxin-like protein <=> H2O + dCDP + a reduced NrdH glutaredoxin-like protein in the intracellular. MNXR62119_i (EC 1.17.4.-), no gene assigned.
- UDP + a reduced NrdH glutaredoxin-like protein <=> H2O + dUDP + an oxidized NrdH glutaredoxin-like protein in the intracellular. MNXR63986_i (EC 1.17.4.-), no gene assigned.
- (6S)-5,6,7,8-tetrahydrofolate + N-formylmethionyl-tRNA(fMet) <=> 10-formyltetrahydrofolate(2-) + L-methionyl-tRNA(fMet) in the intracellular. MNXR62026_i (EC 2.1.2.9), encoded by MetaCyc_GH93_25_MONOMER.
- AMP + RNase II substrate with no poly-A tail <=> RNase II poly-A substrate mRNA in the intracellular. MNXR24324_i (EC 3.1.13.1), encoded by MetaCyc_GH93_342_MONOMER or MetaCyc_GH93_496_MONOMER or MetaCyc_GH93_2188_MONOMER or MetaCyc_GH93_2900_MONOMER or MetaCyc_GH93_543_MONOMER.
- H2O + 1,6-anhydro-N-acetyl-beta-muramate + ATP <=> H(+) + N-acetyl-beta-muramate 6-phosphate + ADP in the intracellular. ATP:1,6-anhydro-N-acetylmuramate 6-phosphotransferase (EC 2.7.1.170), encoded by MetaCyc_GH93_3333_MONOMER.
- 2 H(+) + N-ethylmaleimide <=> N-ethylsuccinimide in the intracellular. MNXR24195_i (EC 1.-.-.-), encoded by MetaCyc_GH93_2529_MONOMER.
- a (R)-3-hydroxylignoceroyl-[acp] <=> a trans-tetracos-2-enoyl-[acp] + H2O in the intracellular. MNXR24544_i (EC 2.3.1.-), no gene assigned.
- a (R)-3-hydroxyarachidoyl-[acp] <=> a trans-eicos-2-enoyl-[acp] + H2O in the intracellular. MNXR24494_i (EC 2.3.1.-), no gene assigned.
- a cis-Δ3-decenoyl-[acp] <=> a trans-Δ2-decenoyl-[acp] in the intracellular. MNXR20037_i (EC 5.3.3.14), no gene assigned.
- D-arabinose 5-phosphate <=> D-ribulose 5-phosphate(2-) in the intracellular. D-arabinose-5-phosphate aldose-ketose-isomerase (EC 5.3.1.13), encoded by MetaCyc_GH93_415_MONOMER or MetaCyc_GH93_468_MONOMER.
- H(+) + ADP + beta-D-fructofuranose 6-phosphate(2-) <=> keto-D-fructose + ATP in the intracellular. MNXR37417_i (EC 2.7.1.4), encoded by MetaCyc_GH93_3440_MONOMER.
- H2O + chitin <=> chitodextrin in the intracellular. MNXR61689_i (EC 3.2.1.14), encoded by MetaCyc_GH93_3431_MONOMER or MetaCyc_GH93_3433_MONOMER.
- H2O + chitodextrin <=> beta-D-GlcpNAc-(1->4)-beta-D-GlcpNAc-(1->4)-beta-D-GlcpNAc in the intracellular. MNXR62644_i (EC 3.2.1.14), encoded by MetaCyc_GH93_3431_MONOMER or MetaCyc_GH93_3433_MONOMER.
- H2O + beta-D-GlcpNAc-(1->4)-beta-D-GlcpNAc-(1->4)-beta-D-GlcpNAc <=> N-acetyl-D-glucosamine + N,N'-diacetylchitobiose in the intracellular. MNXR62645_i (EC 3.2.1.52), encoded by MetaCyc_GH93_3246_MONOMER or MetaCyc_GH93_3310_MONOMER.
- H2O + chitodextrin <=> N,N'-diacetylchitobiose in the intracellular. MNXR62643_i (EC 3.2.1.14), encoded by MetaCyc_GH93_3432_MONOMER or MetaCyc_GH93_3431_MONOMER or MetaCyc_GH93_3433_MONOMER.
- H2O + pullulans <=> panose in the intracellular. MNXR19728_i (EC 3.2.1.1, 3.2.1.133, 3.2.1.135, 3.2.1.54), encoded by MetaCyc_GH93_1403_MONOMER.
- a tRNA pseudouridine38-40 <=> a tRNA uridine38-40 in the intracellular. MNXR48354_i (EC 5.4.99.12), encoded by MetaCyc_GH93_2043_MONOMER or MetaCyc_GH93_2171_MONOMER or MetaCyc_GH93_2405_MONOMER.
- a DNA segment <=> a DNA segment in reverse orientation in the intracellular. MNXR24194_i (EC 5.99.1.-), encoded by MetaCyc_GH93_2397_MONOMER.
- H2O + adenosylcobalamin 5'-phosphate <=> adenosylcobalamin + phosphate in the intracellular. MNXR9339_i (EC 3.1.3.73), no gene assigned.
- H(+) + GMP(3-) + adenosylcobalamin 5'-phosphate <=> adenosylcobinamide-GDP + alpha-ribazole 5'-phosphate(2-) in the intracellular. MNXR11325_i (EC 2.7.8.26), no gene assigned.
- H2O + a protein-L-tyrosine phosphate <=> a [protein]-L-tyrosine + phosphate in the intracellular. MNXR20666_i (EC 3.1.3.48), encoded by MetaCyc_GH93_582_MONOMER or MetaCyc_GH93_1310_MONOMER.
- 3'-phosphoadenosine-5'-phosphosulfate + a [protein]-L-tyrosine <=> a protein L-tyrosine-O-sulfate + adenosine 3',5'-bisphosphate in the intracellular. MNXR20667_i (EC 2.8.2.20), encoded by MetaCyc_GH93_3547_MONOMER.
- glycine + L-tyrosine zwitterion + L-aspartate(1-) + L-lysinium(1+) + L-threonine zwitterion + L-isoleucine zwitterion + L-leucine zwitterion + L-valine zwitterion + L-argininium(1+) + L-asparagine zwitterion + glutamate(1-) + L-glutamine zwitterion + L-proline + L-histidine zwitterion + L-alanine zwitterion + L-serine + L-cysteine zwitterion + L-methionine zwitterion + L-phenylalanine + L-tryptophan zwitterion + AMP + GMP(3-) + CMP + UMP(2-) + dAMP + dGMP(2-) + dCMP(2-) + dTMP + glycogen + ATP => ADP + phosphate + biomass in the biomass. BIOMASS_REACTION, no gene assigned.
- H2O + protein polypeptide chain <=> aspartate(1-) + protein polypeptide chain in the intracellular. MNXR61766_i (EC 3.4.19.5), encoded by MetaCyc_GH93_1186_MONOMER.
- ATP + protein polypeptide chain <=> a phosphoprotein + ADP in the intracellular. ATP:protein phosphotransferase (EC 2.7.1.13, 2.7.11.1, 2.7.11.10, 2.7.11.11, 2.7.11.12, 2.7.11.13, 2.7.11.17, 2.7.11.21, 2.7.11.22, 2.7.11.24, 2.7.11.25, 2.7.11.30, 2.7.11.8, 2.7.11.9, 2.7.12.1, 2.7.12.2), encoded by MetaCyc_GH93_3382_MONOMER or MetaCyc_GH93_755_MONOMER or MetaCyc_GH93_1538_MONOMER.
- H2O + a phosphoprotein <=> protein polypeptide chain + phosphate in the intracellular. Phosphoprotein phosphohydrolase (EC 3.1.3.16), encoded by MetaCyc_GH93_3389_MONOMER.
- protein polypeptide chain + Arg-tRNA(Arg) <=> tRNA(Arg) + a [protein]-L-arginine in the intracellular. MNXR61880_i (EC 2.3.2.8), encoded by MetaCyc_GH93_1341_MONOMER.
- H(+) + isobutyryl-CoA + FAD <=> H(+) + FADH2 + methylacrylyl-CoA in the intracellular. MNXR62024_i (EC 1.3.8.-), encoded by MetaCyc_GH93_1524_MONOMER.
- polypeptide <=> 2 polypeptide in the intracellular. MNXR19827_i (EC 3.4.11.-, 3.4.11.2, 3.4.21.-), encoded by MetaCyc_GH93_424_MONOMER or MetaCyc_GH93_425_MONOMER or MetaCyc_GH93_2721_MONOMER.
- H2O + long chain polyphosphate <=> long chain polyphosphate + phosphate in the intracellular. MNXR20341_i (EC 3.6.1.11), encoded by MetaCyc_GH93_2334_MONOMER.